MapMan bin: Amino acid metabolism > biosynthesis > glutamate family > histidine > bifunctional phosphoribosyl-ATP diphosphatase and phosphoribosyl-AMP cyclohydrolase
Species: Triticum turgidum
Database: MapMan bin assignment (PLAZA 5.0)
Identifier: 4.1.1.2.3
Parent bin: Amino acid metabolism > biosynthesis > glutamate family > histidine

Genes assigned to this bin (2):
- TRITD3Av1G094480
- TRITD3Bv1G094590
